Organism: Muntiacus reevesi. Proteins placed by automatic annotation (unreviewed entries).

Sub-pathway: FAD from FMN
Step 1 of 1: FAD synthase (EC 2.7.7.2). Genes: FD755_003007 (A0A5J5N5S8)
  FMN + ATP + H(+) = FAD + diphosphate [RHEA:17237]

Pathway: FAD biosynthesis (cofactor biosynthesis) in Muntiacus reevesi.
